# Protein modification > glycosylation > N-linked glycosylation > dolichol-phosphate-linked oligosaccharide precursor assembly > alpha-1,3/1,6-mannosyltransferase (ALG2)

Organism: Brassica oleracea
Source: MapMan bin assignment (PLAZA 5.0)

Genes assigned to this bin (1):
- BolC6t40287H

Identifier: 18.1.1.4.4
Parent bin: Protein modification > glycosylation > N-linked glycosylation > dolichol-phosphate-linked oligosaccharide precursor assembly
